MapMan bin: Coenzyme metabolism > coenzyme A synthesis > dephospho-coenzyme A kinase
Species: Ostreococcus lucimarinus
Database: MapMan bin assignment (Mercator4 X4, Ensembl Plants 39)
Identifier: 7.4.6
Parent bin: Coenzyme metabolism > coenzyme A synthesis

Genes assigned to this bin (1):
- OSTLU_40654 (hypothetical protein)
